One subsystem of 9913 (GEMsforTrophicLevels), a genome-scale metabolic model of Bos taurus: 64 reactions and 8 genes.

1. HMR_0154, EC 3.1.2.2
   H2O + propanoyl-CoA => CoA + H+ + propanoate  (cytosol)
   Genes: LOC512541 or ENSBTAG00000009788 or ENSBTAG00000010270 or ACOT9 or DNAL1 or ACOT7 or ACOT2
   Evidence: PMID 11013297

2. HMR_0189, EC 3.1.2.2
   H2O + lauroyl-CoA => CoA + H+ + lauric acid  (cytosol)
   Genes: LOC512541 or ENSBTAG00000009788 or ENSBTAG00000010270 or DNAL1 or ACOT7 or ACOT2

3. Palmitoyl Coenzyme A Hydrolase, EC 3.1.2.2
   H2O + tridecanoyl-CoA => CoA + H+ + tridecylic acid  (cytosol)
   Genes: LOC512541 or ENSBTAG00000009788 or ENSBTAG00000010270 or DNAL1 or ACOT7 or ACOT2

4. HMR_0197, EC 3.1.2.2
   H2O + myristoyl-CoA => CoA + H+ + myristic acid  (cytosol)
   Genes: LOC512541 or ENSBTAG00000009788 or ENSBTAG00000010270 or DNAL1 or ACOT7 or ACOT2

5. Palmitoyl Coenzyme A Hydrolase, EC 3.1.2.2
   (9E)-tetradecenoyl-CoA + H2O => (9E)-tetradecenoic acid + CoA + H+  (cytosol)
   Genes: LOC512541 or ENSBTAG00000009788 or ENSBTAG00000010270 or DNAL1 or ACOT7 or ACOT2

6. Palmitoyl Coenzyme A Hydrolase, EC 3.1.2.2
   (7Z)-tetradecenoyl-CoA + H2O => (7Z)-tetradecenoic acid + CoA + H+  (cytosol)
   Genes: LOC512541 or ENSBTAG00000009788 or ENSBTAG00000010270 or DNAL1 or ACOT7 or ACOT2

7. Palmitoyl Coenzyme A Hydrolase, EC 3.1.2.2
   5-tetradecenoyl-CoA + H2O => CoA + H+ + physeteric acid  (cytosol)
   Genes: LOC512541 or ENSBTAG00000009788 or ENSBTAG00000010270 or DNAL1 or ACOT7 or ACOT2

8. Palmitoyl Coenzyme A Hydrolase, EC 3.1.2.2
   H2O + pentadecanoyl-CoA => CoA + H+ + pentadecylic acid  (cytosol)
   Genes: LOC512541 or ENSBTAG00000009788 or ENSBTAG00000010270 or DNAL1 or ACOT7 or ACOT2

9. HMR_0223, EC 3.1.2.2
   H2O + palmitoyl-CoA => CoA + H+ + palmitate  (cytosol)
   Genes: LOC512541 or ENSBTAG00000009788 or ENSBTAG00000010270 or DNAL1 or ACOT7 or ACOT2

10. HMR_0230, EC 3.1.2.2
   H2O + palmitoleoyl-CoA => CoA + H+ + palmitolate  (cytosol)
   Genes: LOC512541 or ENSBTAG00000009788 or ENSBTAG00000010270 or DNAL1 or ACOT7 or ACOT2

11. Palmitoyl Coenzyme A Hydrolase, EC 3.1.2.2
   7-hexadecenoyl-CoA + H2O => 7-palmitoleic acid + CoA + H+  (cytosol)
   Genes: LOC512541 or ENSBTAG00000009788 or ENSBTAG00000010270 or DNAL1 or ACOT7 or ACOT2

12. Palmitoyl Coenzyme A Hydrolase, EC 3.1.2.2
   H2O + heptadecanoyl-CoA => CoA + H+ + margaric acid  (cytosol)
   Genes: LOC512541 or ENSBTAG00000009788 or ENSBTAG00000010270 or DNAL1 or ACOT7 or ACOT2

13. Palmitoyl Coenzyme A Hydrolase, EC 3.1.2.2
   (10Z)-heptadecenoyl-CoA + H2O => (10Z)-heptadecenoic acid + CoA + H+  (cytosol)
   Genes: LOC512541 or ENSBTAG00000009788 or ENSBTAG00000010270 or DNAL1 or ACOT7 or ACOT2

14. Palmitoyl Coenzyme A Hydrolase, EC 3.1.2.2
   9-heptadecenoyl-CoA + H2O => 9-heptadecylenic acid + CoA + H+  (cytosol)
   Genes: LOC512541 or ENSBTAG00000009788 or ENSBTAG00000010270 or DNAL1 or ACOT7 or ACOT2

15. HMR_0250, EC 3.1.2.2
   H2O + stearoyl-CoA => CoA + H+ + stearate  (cytosol)
   Genes: LOC512541 or ENSBTAG00000009788 or ENSBTAG00000010270 or DNAL1 or ACOT7 or ACOT2
   Evidence: PMID 10092594, 9153233, 16103133, 16940157, 10578051

16. Palmitoyl Coenzyme A Hydrolase, EC 3.1.2.2
   (13Z)-octadecenoyl-CoA + H2O => (13Z)-octadecenoic acid + CoA + H+  (cytosol)
   Genes: LOC512541 or ENSBTAG00000009788 or ENSBTAG00000010270 or DNAL1 or ACOT7 or ACOT2

17. Palmitoyl Coenzyme A Hydrolase, EC 3.1.2.2
   cis-vaccenoyl-CoA + H2O => cis-vaccenic acid + CoA + H+  (cytosol)
   Genes: LOC512541 or ENSBTAG00000009788 or ENSBTAG00000010270 or DNAL1 or ACOT7 or ACOT2

18. HMR_0264, EC 3.1.2.2
   H2O + oleoyl-CoA => CoA + H+ + oleate  (cytosol)
   Genes: LOC512541 or ENSBTAG00000009788 or ENSBTAG00000010270 or DNAL1 or ACOT7 or ACOT2

19. Palmitoyl Coenzyme A Hydrolase, EC 3.1.2.2
   (9E)-octadecenoyl-CoA + H2O => CoA + elaidate + H+  (cytosol)
   Genes: LOC512541 or ENSBTAG00000009788 or ENSBTAG00000010270 or DNAL1 or ACOT7 or ACOT2

20. Palmitoyl Coenzyme A Hydrolase, EC 3.1.2.2
   (7Z)-octadecenoyl-CoA + H2O => (7Z)-octadecenoic acid + CoA + H+  (cytosol)
   Genes: LOC512541 or ENSBTAG00000009788 or ENSBTAG00000010270 or DNAL1 or ACOT7 or ACOT2

21. Palmitoyl Coenzyme A Hydrolase, EC 3.1.2.2
   (6Z,9Z)-octadecadienoyl-CoA + H2O => (6Z,9Z)-octadecadienoic acid + CoA + H+  (cytosol)
   Genes: LOC512541 or ENSBTAG00000009788 or ENSBTAG00000010270 or DNAL1 or ACOT7 or ACOT2

22. Palmitoyl Coenzyme A Hydrolase, EC 3.1.2.2
   H2O + nonadecanoyl-CoA => CoA + H+ + nonadecylic acid  (cytosol)
   Genes: LOC512541 or ENSBTAG00000009788 or ENSBTAG00000010270 or DNAL1 or ACOT7 or ACOT2

23. HMR_0284, EC 3.1.2.2
   eicosanoyl-CoA + H2O => CoA + eicosanoate + H+  (cytosol)
   Genes: LOC512541 or ENSBTAG00000009788 or ENSBTAG00000010270 or DNAL1 or ACOT7 or ACOT2
   Evidence: PMID 10092594, 9153233, 16103133, 16940157, 10578051

24. Palmitoyl Coenzyme A Hydrolase, EC 3.1.2.2
   (13Z)-eicosenoyl-CoA + H2O => (13Z)-eicosenoic acid + CoA + H+  (cytosol)
   Genes: LOC512541 or ENSBTAG00000009788 or ENSBTAG00000010270 or DNAL1 or ACOT7 or ACOT2

25. HMR_0294, EC 3.1.2.2
   (11Z)-eicosenoyl-CoA + H2O => cis-gondoic acid + CoA + H+  (cytosol)
   Genes: LOC512541 or ENSBTAG00000009788 or ENSBTAG00000010270 or DNAL1 or ACOT7 or ACOT2

26. Palmitoyl Coenzyme A Hydrolase, EC 3.1.2.2
   9-eicosenoyl-CoA + H2O => 9-eicosenoic acid + CoA + H+  (cytosol)
   Genes: LOC512541 or ENSBTAG00000009788 or ENSBTAG00000010270 or DNAL1 or ACOT7 or ACOT2

27. Palmitoyl Coenzyme A Hydrolase, EC 3.1.2.2
   (8Z,11Z)-eicosadienoyl-CoA + H2O => 8,11-eicosadienoic acid + CoA + H+  (cytosol)
   Genes: LOC512541 or ENSBTAG00000009788 or ENSBTAG00000010270 or DNAL1 or ACOT7 or ACOT2

28. Palmitoyl Coenzyme A Hydrolase, EC 3.1.2.2
   (5Z,8Z,11Z)-eicosatrienoyl-CoA + H2O => CoA + H+ + mead acid  (cytosol)
   Genes: LOC512541 or ENSBTAG00000009788 or ENSBTAG00000010270 or DNAL1 or ACOT7 or ACOT2

29. Palmitoyl Coenzyme A Hydrolase, EC 3.1.2.2
   H2O + heneicosanoyl-CoA => CoA + H+ + henicosanoic acid  (cytosol)
   Genes: LOC512541 or ENSBTAG00000009788 or ENSBTAG00000010270 or DNAL1 or ACOT7 or ACOT2

30. HMR_0314, EC 3.1.2.2
   docosanoyl-CoA + H2O => behenic acid + CoA + H+  (cytosol)
   Genes: LOC512541 or ENSBTAG00000009788 or ENSBTAG00000010270 or DNAL1 or ACOT7 or ACOT2
   Evidence: PMID 10092594, 9153233, 16103133, 16940157, 10578051

31. HMR_0320, EC 3.1.2.2
   (13Z)-docosenoyl-CoA + H2O => cis-erucic acid + CoA + H+  (cytosol)
   Genes: LOC512541 or ENSBTAG00000009788 or ENSBTAG00000010270 or DNAL1 or ACOT7 or ACOT2

32. Palmitoyl Coenzyme A Hydrolase, EC 3.1.2.2
   (11Z)-docosenoyl-CoA + H2O => cis-cetoleic acid + CoA + H+  (cytosol)
   Genes: LOC512541 or ENSBTAG00000009788 or ENSBTAG00000010270 or DNAL1 or ACOT7 or ACOT2

33. Palmitoyl Coenzyme A Hydrolase, EC 3.1.2.2
   H2O + tricosanoyl-CoA => CoA + H+ + tricosanoic acid  (cytosol)
   Genes: LOC512541 or ENSBTAG00000009788 or ENSBTAG00000010270 or DNAL1 or ACOT7 or ACOT2

34. HMR_0332, EC 3.1.2.2
   H2O + tetracosanoyl-CoA => CoA + H+ + lignocerate  (cytosol)
   Genes: LOC512541 or ENSBTAG00000009788 or ENSBTAG00000010270 or DNAL1 or ACOT7 or ACOT2
   Evidence: PMID 10092594, 9153233, 16103133, 16940157, 10578051

35. HMR_0338, EC 3.1.2.2
   (15Z)-tetracosenoyl-CoA + H2O => CoA + H+ + nervonic acid  (cytosol)
   Genes: LOC512541 or ENSBTAG00000009788 or ENSBTAG00000010270 or DNAL1 or ACOT7 or ACOT2

36. HMR_0342, EC 3.1.2.2
   H2O + hexacosanoyl-CoA => cerotic acid + CoA + H+  (cytosol)
   Genes: LOC512541 or ENSBTAG00000009788 or ENSBTAG00000010270 or DNAL1 or ACOT7 or ACOT2

37. Palmitoyl Coenzyme A Hydrolase, EC 3.1.2.2
   H2O + hexacosenoyl-CoA => CoA + H+ + ximenic acid  (cytosol)
   Genes: LOC512541 or ENSBTAG00000009788 or ENSBTAG00000010270 or DNAL1 or ACOT7 or ACOT2

38. HMR_0350, EC 3.1.2.2
   H2O + linolenoyl-CoA => CoA + H+ + linolenate  (cytosol)
   Genes: LOC512541 or ENSBTAG00000009788 or ENSBTAG00000010270 or DNAL1 or ACOT7 or ACOT2

39. Palmitoyl Coenzyme A Hydrolase, EC 3.1.2.2
   (6Z,9Z,12Z,15Z)-octadecatetraenoyl-CoA + H2O => CoA + H+ + stearidonic acid  (cytosol)
   Genes: LOC512541 or ENSBTAG00000009788 or ENSBTAG00000010270 or DNAL1 or ACOT7 or ACOT2

40. Palmitoyl Coenzyme A Hydrolase, EC 3.1.2.2
   (8Z,11Z,14Z,17Z)-eicosatetraenoyl-CoA + H2O => CoA + H+ + omega-3-arachidonic acid  (cytosol)
   Genes: LOC512541 or ENSBTAG00000009788 or ENSBTAG00000010270 or DNAL1 or ACOT7 or ACOT2

41. Palmitoyl Coenzyme A Hydrolase, EC 3.1.2.2
   (5Z,8Z,11Z,14Z,17Z)-eicosapentaenoyl-CoA + H2O => CoA + EPA + H+  (cytosol)
   Genes: LOC512541 or ENSBTAG00000009788 or ENSBTAG00000010270 or DNAL1 or ACOT7 or ACOT2

42. Palmitoyl Coenzyme A Hydrolase, EC 3.1.2.2
   (7Z,10Z,13Z,16Z,19Z)-docosapentaenoyl-CoA + H2O => CoA + DPA + H+  (cytosol)
   Genes: LOC512541 or ENSBTAG00000009788 or ENSBTAG00000010270 or DNAL1 or ACOT7 or ACOT2

43. Palmitoyl Coenzyme A Hydrolase, EC 3.1.2.2
   (9Z,12Z,15Z,18Z,21Z)-tetracosapentaenoyl-CoA + H2O => (9Z,12Z,15Z,18Z,21Z)-TPA + CoA + H+  (cytosol)
   Genes: LOC512541 or ENSBTAG00000009788 or ENSBTAG00000010270 or DNAL1 or ACOT7 or ACOT2

44. Palmitoyl Coenzyme A Hydrolase, EC 3.1.2.2
   (6Z,9Z,12Z,15Z,18Z,21Z)-tetracosahexaenoyl-CoA + H2O => (6Z,9Z,12Z,15Z,18Z,21Z)-THA + CoA + H+  (cytosol)
   Genes: LOC512541 or ENSBTAG00000009788 or ENSBTAG00000010270 or DNAL1 or ACOT7 or ACOT2

45. Palmitoyl Coenzyme A Hydrolase, EC 3.1.2.2
   (4Z,7Z,10Z,13Z,16Z,19Z)-docosahexaenoyl-CoA + H2O => CoA + DHA + H+  (cytosol)
   Genes: LOC512541 or ENSBTAG00000009788 or ENSBTAG00000010270 or DNAL1 or ACOT7 or ACOT2

46. Palmitoyl Coenzyme A Hydrolase, EC 3.1.2.2
   (11Z,14Z,17Z)-eicosatrienoyl-CoA + H2O => (11Z,14Z,17Z)-eicosatrienoic acid + CoA + H+  (cytosol)
   Genes: LOC512541 or ENSBTAG00000009788 or ENSBTAG00000010270 or DNAL1 or ACOT7 or ACOT2

47. Palmitoyl Coenzyme A Hydrolase, EC 3.1.2.2
   13,16,19-docosatrienoyl-CoA + H2O => 13,16,19-docosatrienoic acid + CoA + H+  (cytosol)
   Genes: LOC512541 or ENSBTAG00000009788 or ENSBTAG00000010270 or DNAL1 or ACOT7 or ACOT2

48. Palmitoyl Coenzyme A Hydrolase, EC 3.1.2.2
   10,13,16,19-docosatetraenoyl-CoA + H2O => 10,13,16,19-docosatetraenoic acid + CoA + H+  (cytosol)
   Genes: LOC512541 or ENSBTAG00000009788 or ENSBTAG00000010270 or DNAL1 or ACOT7 or ACOT2

49. Palmitoyl Coenzyme A Hydrolase, EC 3.1.2.2
   12,15,18,21-tetracosatetraenoyl-CoA + H2O => 12,15,18,21-tetracosatetraenoic acid + CoA + H+  (cytosol)
   Genes: LOC512541 or ENSBTAG00000009788 or ENSBTAG00000010270 or DNAL1 or ACOT7 or ACOT2

50. HMR_0398, EC 3.1.2.2
   H2O + linoleoyl-CoA => CoA + H+ + linoleate  (cytosol)
   Genes: LOC512541 or ENSBTAG00000009788 or ENSBTAG00000010270 or DNAL1 or ACOT7 or ACOT2

51. HMR_0402, EC 3.1.2.2
   gamma-linolenoyl-CoA + H2O => CoA + gamma-linolenate + H+  (cytosol)
   Genes: LOC512541 or ENSBTAG00000009788 or ENSBTAG00000010270 or DNAL1 or ACOT7 or ACOT2

52. Palmitoyl Coenzyme A Hydrolase, EC 3.1.2.2
   dihomo-gamma-linolenoyl-CoA + H2O => CoA + dihomo-gamma-linolenate + H+  (cytosol)
   Genes: LOC512541 or ENSBTAG00000009788 or ENSBTAG00000010270 or DNAL1 or ACOT7 or ACOT2

53. Palmitoyl Coenzyme A Hydrolase, EC 3.1.2.2
   arachidonyl-CoA + H2O => arachidonate + CoA + H+  (cytosol)
   Genes: LOC512541 or ENSBTAG00000009788 or ENSBTAG00000010270 or DNAL1 or ACOT7 or ACOT2

54. Palmitoyl Coenzyme A Hydrolase, EC 3.1.2.2
   (7Z,10Z,13Z,16Z)-docosatetraenoyl-CoA + H2O => adrenic acid + CoA + H+  (cytosol)
   Genes: LOC512541 or ENSBTAG00000009788 or ENSBTAG00000010270 or DNAL1 or ACOT7 or ACOT2

55. Palmitoyl Coenzyme A Hydrolase, EC 3.1.2.2
   (9Z,12Z,15Z,18Z)-tetracosatetraenoyl-CoA + H2O => (9Z,12Z,15Z,18Z)-TTA + CoA + H+  (cytosol)
   Genes: LOC512541 or ENSBTAG00000009788 or ENSBTAG00000010270 or DNAL1 or ACOT7 or ACOT2

56. Palmitoyl Coenzyme A Hydrolase, EC 3.1.2.2
   (6Z,9Z,12Z,15Z,18Z)-tetracosapentaenoyl-CoA + H2O => (6Z,9Z,12Z,15Z,18Z)-TPA + CoA + H+  (cytosol)
   Genes: LOC512541 or ENSBTAG00000009788 or ENSBTAG00000010270 or DNAL1 or ACOT7 or ACOT2

57. Palmitoyl Coenzyme A Hydrolase, EC 3.1.2.2
   (4Z,7Z,10Z,13Z,16Z)-docosapentaenoyl-CoA + H2O => (4Z,7Z,10Z,13Z,16Z)-DPA + CoA + H+  (cytosol)
   Genes: LOC512541 or ENSBTAG00000009788 or ENSBTAG00000010270 or DNAL1 or ACOT7 or ACOT2

58. Palmitoyl Coenzyme A Hydrolase, EC 3.1.2.2
   (11Z,14Z)-eicosadienoyl-CoA + H2O => (11Z,14Z)-eicosadienoic acid + CoA + H+  (cytosol)
   Genes: LOC512541 or ENSBTAG00000009788 or ENSBTAG00000010270 or DNAL1 or ACOT7 or ACOT2

59. Palmitoyl Coenzyme A Hydrolase, EC 3.1.2.2
   (13Z,16Z)-docosadienoyl-CoA + H2O => (13Z,16Z)-docosadienoic acid + CoA + H+  (cytosol)
   Genes: LOC512541 or ENSBTAG00000009788 or ENSBTAG00000010270 or DNAL1 or ACOT7 or ACOT2

60. Palmitoyl Coenzyme A Hydrolase, EC 3.1.2.2
   10,13,16-docosatrienoyl-CoA + H2O => 10,13,16-docosatriynoic acid + CoA + H+  (cytosol)
   Genes: LOC512541 or ENSBTAG00000009788 or ENSBTAG00000010270 or DNAL1 or ACOT7 or ACOT2

61. HMR_3009, EC 3.1.2.2
   H2O + propanoyl-CoA => CoA + H+ + propanoate  (peroxisome)
   Genes: LOC512541 or ENSBTAG00000009788 or ENSBTAG00000010270 or DNAL1 or ACOT7 or ACOT2
   Evidence: PMID 11013297

62. Choloyl Coenzyme A Hydrolase, EC 3.1.2.27
   acetyl-CoA + H2O => acetate + CoA + H+  (peroxisome)
   Genes: ACOT8
   Evidence: PMID 10092594, 16756494

63. HMR_3476
   formyl-CoA + H2O => CoA + formate + H+  (peroxisome)
   Evidence: PMID 9166898

64. HMR_3477
   formyl-CoA + H2O => CoA + formate + H+  (cytosol)
   Evidence: PMID 9166898

Genes: LOC512541, ENSBTAG00000009788, ENSBTAG00000010270, ACOT9, DNAL1, ACOT7, ACOT2, ACOT8

Subsystem: Acyl-CoA hydrolysis